2-deoxy-D-ribose 1-phosphate degradation in Chromobacterium alticapitis

Class: Carbohydrate degradation. Proteins placed by automatic annotation (unreviewed entries).

Sub-pathway: D-glyceraldehyde 3-phosphate and acetaldehyde from 2-deoxy-alpha-D-ribose 1-phosphate
Step 2 of 2: deoxyribose-phosphate aldolase (EC 4.1.2.4). Genes: deoC (C2I19_07745, A0A2S5DHN7)
  2-deoxy-D-ribose 5-phosphate = D-glyceraldehyde 3-phosphate + acetaldehyde [RHEA:12821]
